DTDP-L-rhamnose biosynthesis in Pelagibaculum spongiae

Class: Carbohydrate biosynthesis. Proteins placed by automatic annotation (unreviewed entries).

Member: dTDP-4-dehydrorhamnose 3,5-epimerase (EC 5.1.3.13). Genes: rfbC (DC094_06515, A0A2V1GV85)
  dTDP-4-dehydro-6-deoxy-alpha-D-glucose = dTDP-4-dehydro-beta-L-rhamnose [RHEA:16969]
Member: dTDP-4-dehydrorhamnose reductase (EC 1.1.1.133). Genes: rfbD (DC094_06510, A0A2V1GY42)
  dTDP-beta-L-rhamnose + NADP(+) = dTDP-4-dehydro-beta-L-rhamnose + NADPH + H(+) [RHEA:21796]
